EMBL GEMs Neomegalonema perideroedes DSM 15528, a genome-scale metabolic model of Neomegalonema perideroedes DSM 15528: subsystems with one or two reactions
The model file names no subsystems; reactions are grouped by the subsystem or pathway that their identifiers have in BiGG, VMH, KEGG or MetaCyc, so a group may be only a fragment of its pathway.

Benzoate degradation
- Coenzyme A + 3-Oxoadipyl-CoA → Acetyl-CoA + Succinyl-CoA in the cytosol. 3-oxoadipyl-CoA thiolase (EC 2.3.1.174), encoded by WP_018631634.1 or WP_018633659.1 or WP_018633785.1.

Urea cycle and metabolism of amino groups
- 4-Aminobutanal + H2O + Nicotinamide adenine dinucleotide phosphate → 4-Aminobutanoate + 2 H+ + Nicotinamide adenine dinucleotide phosphate - reduced in the cytosol. 4-Aminobutyraldehyde:NAD+ oxidoreductase (EC 1.2.1.3), encoded by WP_018633284.1.

Propanoate metabolism
- ATP + Coenzyme A + Propionate (n-C3:0) → AMP + Propanoyl-CoA + Diphosphate in the cytosol. Acetyl-CoA synthase (propionate) (EC 6.2.1.17), encoded by WP_018632631.1.
- Coenzyme A + Nicotinamide adenine dinucleotide + (S)-Methylmalonate semialdehyde → CO2 + Nicotinamide adenine dinucleotide - reduced + Propanoyl-CoA in the cytosol. (S)-Methylmalonate semialdehyde:NAD+ oxidoreductase (CoA-propanoylating) (EC 1.2.1.27), encoded by WP_018632449.1.

Nucleotides
- DAMP + DATP ⇌ 2 DADP in the cytosol. Adenylate kinase (d form), encoded by WP_018631593.1.
- ATP + H+ + Sulfate → Adenosine 5'-phosphosulfate + Diphosphate in the cytosol. Sulfate adenylyltransferase (EC 2.7.7.4), encoded by WP_018633884.1 and WP_018633885.1.

IMP Biosynthesis
- 5-amino-1-(5-phospho-D-ribosyl)imidazole + CO2 ⇌ 5-amino-1-(5-phospho-D-ribosyl)imidazole-4-carboxylate + H+ in the cytosol. Phosphoribosylaminoimidazole carboxylase (EC 4.1.1.21), encoded by WP_018632884.1 and WP_040789702.1.

Stickland Reaction
- 2-Oxoglutarate + D-Alanine ⇌ D-Glutamate + Pyruvate in the cytosol. D-alanine transaminase (EC 2.6.1.21), encoded by WP_018633516.1.

Redox Metabolism
- Formaldehyde + H2O + Nicotinamide adenine dinucleotide → Formate + 2 H+ + Nicotinamide adenine dinucleotide - reduced in the cytosol. Aldehyde dehydrogenase  formaldehyde  NAD (EC 1.2.1.46), encoded by WP_018631801.1 or WP_018633950.1.

Phenylalanine, tyrosine and tryptophan biosynthesis
- Chorismate + Ammonium → Anthranilate + H+ + H2O + Pyruvate in the cytosol. Anthranilate synthase 2 (EC 4.1.3.27), encoded by WP_018632035.1 and WP_026310232.1.

Urea cycle/amino group metabolism
- L-Arginine + H2O → Ornithine + Urea in the cytosol. Arginase (EC 3.5.3.1), encoded by WP_018633282.1.

Glycine, serine and threonine metabolism
- Betaine aldehyde + H2O + Nicotinamide adenine dinucleotide → Glycine betaine + 2 H+ + Nicotinamide adenine dinucleotide - reduced in the cytosol. Betaine-aldehyde dehydrogenase (EC 1.2.1.8), no gene assigned.

Aromatic Compound degradation
- H2O + Nicotinamide adenine dinucleotide + Benzaldehyde → 2 H+ + Nicotinamide adenine dinucleotide - reduced + Benzoate in the cytosol. Benzaldehyde dehydrogenase (EC 1.2.1.29), encoded by WP_018632564.1.
- H2O + Nicotinamide adenine dinucleotide + 4-Hydroxybenzaldehyde → 4-Hydroxybenzoate + 2 H+ + Nicotinamide adenine dinucleotide - reduced in the cytosol. VNDH 2 (EC 1.2.1.64), encoded by WP_018632564.1.

Other Amino Acid Metabolism
- Choline + Nicotinamide adenine dinucleotide → Betaine aldehyde + H+ + Nicotinamide adenine dinucleotide - reduced in the cytosol. Choline dehydrogenase (EC 1.1.1.1), encoded by WP_018632456.1 or WP_018632565.1 or WP_018634437.1.
- L-Alanine + Reduced glutathione → Cys-Gly + 5 L Glutamyl L alanine in the cytosol. G glutamyltransferase (EC 2.3.2.2), encoded by WP_018632498.1.

Folate biosynthesis
- Dihydroneopterin → Glycolaldehyde + 2 Amino 4 hydroxy 6 hydroxymethyl 7 8 dihydropteridine in the cytosol. Dihydroneopterin aldolase, no gene assigned.
- 4-Aminobenzoate + 2 Amino 4 hydroxy 6 hydroxymethyl 7 8 dihydropteridine → Dihydropteroate + H2O in the cytosol. Dihydropteroate synthase, encoded by WP_018631872.1.

Phenylacetyl-CoA pathway
- Coenzyme A + 2 H2O + 1,2-Dihydroxy-1,2-dihydrophenylacetyl-CoA → (3S)-3-Hydroxyadipyl-CoA + Acetyl-CoA + H+ + H2 in the cytosol. 1,2-Dihydroxy-1,2-dihydrophenylacetyl-CoA Hydratase/Isomerase/Ketothiolase complex, encoded by (WP_018633659.1 and WP_018633773.1 and WP_018633778.1) or (WP_018633773.1 and WP_018633778.1 and WP_018633785.1).

Riboflavin metabolism
- GTP + 3 H2O → Formate + 2 H+ + Diphosphate + 2 5 Diamino 6 hydroxy 4 5 phosphoribosylamino pyrimidine in the cytosol. GTP cyclohydrolase II, encoded by WP_018631679.1 or WP_018632281.1.
- H+ + H2O + 2 5 Diamino 6 hydroxy 4 5 phosphoribosylamino pyrimidine → 5-Amino-6-(5'-phosphoribosylamino)uracil + Ammonium in the cytosol. Diaminohydroxyphosphoribosylaminopyrimidine deaminase, encoded by WP_026310448.1.

Fructose and mannose metabolism
- D-Fructose 1-phosphate ⇌ Dihydroxyacetone phosphate + D-Glyceraldehyde in the cytosol. D Fructose 1 phosphate D glyceraldehyde 3 phosphate lyase (EC 4.1.2.13), encoded by WP_018632593.1.

Methane metabolism
- Formate + Nicotinamide adenine dinucleotide → CO2 + Nicotinamide adenine dinucleotide - reduced in the cytosol. Formate dehydrogenase (EC 1.2.1.2), encoded by WP_018633722.1 and WP_018633723.1 and WP_018634270.1.

Membrane bioenergetics
- FMN + H+ + Nicotinamide adenine dinucleotide phosphate - reduced → Nicotinamide adenine dinucleotide phosphate + Flavin mononucleotide reduced in the cytosol. FMN reductase  NADPH dependent, no gene assigned.

Photosynthesis
- H+ + Nicotinamide adenine dinucleotide phosphate + 2 Reduced ferredoxin ⇌ Nicotinamide adenine dinucleotide phosphate - reduced + 2 Oxidized ferredoxin in the cytosol. Ferredoxin---NADP+ reductase (EC 1.18.1.2), no gene assigned.

Glycolysis
- Flavin adenine dinucleotide oxidized [cytosol] + D-Gluconate [periplasm] ⇌ Flavin adenine dinucleotide reduced [cytosol] + 2-Dehydro-D-gluconate [periplasm]. GADktpp (EC 1.1.99.3), no gene assigned.

Membrane Metabolism
- 5 L Glutamyl L alanine → L-Alanine + 5-Oxoproline in the cytosol. GGLUCT2, no gene assigned.

Galactose metabolism
- H2O + Tryptophanyl-beta-D-glucuronide → D-Glucuronate + H+ + L-Tryptophan in the cytosol. Beta-glucuronidase (tryptophanyl), no gene assigned.
- L-Tryptophan + UDP-D-glucuronate ⇌ UDP + Tryptophanyl-beta-D-glucuronide in the cytosol. Glucuronosyltransferase (tryptophanyl), no gene assigned.

Glyoxylate Metabolism
- Glyoxylate + H+ + Nicotinamide adenine dinucleotide - reduced → Glycolate + Nicotinamide adenine dinucleotide in the cytosol. Glycolate dehydrogenase (NAD) (EC 1.1.1.79), encoded by WP_018632357.1 or WP_018632894.1.
- Glyoxylate + H+ + Nicotinamide adenine dinucleotide phosphate - reduced → Glycolate + Nicotinamide adenine dinucleotide phosphate in the cytosol. Glycolate dehydrogenase (NADP) (EC 1.1.1.79), encoded by WP_018632357.1 or WP_018632894.1.

Calvin cycle/Pentose phosphate pathway
- (R)-S-Lactoylglutathione ⇌ Reduced glutathione + Methylglyoxal in the cytosol. Glyoxalase I; Ni-dependent (EC 4.4.1.5), encoded by WP_018632182.1.
- ATP + D-Ribulose 5-phosphate → ADP + H+ + D-Ribulose 1,5-bisphosphate in the cytosol. Phosphoribulokinase (EC 2.7.1.19), no gene assigned.

Glutathione metabolism
- 2 Reduced glutathione + Hydrogen peroxide → Oxidized glutathione + 2 H2O in the cytosol. Glutathione peridoxase (EC 1.11.1.9), encoded by WP_018633211.1.
- ATP + 2 H2O + 5-Oxoproline → ADP + L-Glutamate + H+ + Phosphate in the cytosol. 5-Oxoproline amidohydrolase (ATP-hydrolysing) (ir) (EC 3.5.2.9), encoded by WP_018634204.1.

Channel-type facilitator
- Potassium [cytosol] + H+ [extracellular space] → H+ [cytosol] + Potassium [extracellular space]. Potassium transport out via proton antiport, encoded by WP_018633376.1 or WP_018633378.1 or WP_026310362.1.

Inositol phosphate metabolism
- D-Glucose 6-phosphate → 1D-myo-Inositol 1-phosphate in the cytosol. Myo Inositol 1 phosphate synthase (EC 5.5.1.4), encoded by WP_018632708.1.

1 2 Propanediol Catabolism
- Coenzyme A + Nicotinamide adenine dinucleotide + Propanal ⇌ H+ + Nicotinamide adenine dinucleotide - reduced + Propanoyl-CoA in the cytosol. Methylmalonate-semialdehyde dehydrogenase (propanol) (EC 1.2.1.87), encoded by WP_018632449.1.

Inositol Metabolism
- Coenzyme A + Malonate semialdehyde + Nicotinamide adenine dinucleotide → Acetyl-CoA + CO2 + Nicotinamide adenine dinucleotide - reduced in the cytosol. Methylmalonate-semialdehyde dehydrogenase (malonic semialdehyde) (EC 1.2.1.27), encoded by WP_018632449.1.

Other
- H+ + Ammonia ⇌ Ammonium in the cytosol. Ammomnium proton dissociation, spontaneous (no gene).

Biomass and maintenance functions
- ATP + H2O → ADP + H+ + Phosphate in the cytosol. Nucleoside-triphosphatase (ATP) (EC 3.6.4.9), encoded by WP_018631873.1 or WP_018633135.1.
- ATP + H2O → ADP + H+ + Phosphate in the cytosol. ATP maintenance requirement (EC 3.6.1.15, 3.6.1.3, 3.6.1.5), spontaneous (no gene).

Gluconeogenesis
- H+ + Pyruvate + Lipoamide → CO2 + S-Acetyldihydrolipoamide in the cytosol. Pyruvate dehydrogenase (lipoamide) (EC 1.2.4.1), encoded by WP_018632486.1.
- Coenzyme A + S-Acetyldihydrolipoamide ⇌ Acetyl-CoA + Dihydrolipoamide in the cytosol. Pyruvate dehydrogenase (dihydrolipoamide) reversible (EC 2.3.1.12), encoded by WP_018632485.1.

Phenylalanine metabolism
- H2 + O2 + Phenylacetyl-CoA → 1,2-Dihydroxy-1,2-dihydrophenylacetyl-CoA in the cytosol. Phenylacetyl-CoA oxygenase/reductase, encoded by WP_018633780.1 and WP_018633782.1 and WP_018633783.1 and WP_018633784.1 and WP_026310406.1.

Respiration
- ATP + Diphosphate → ADP + Inorganic triphosphate in the cytosol. Polyphosphate kinase, encoded by WP_018631818.1 or WP_018633038.1.
- ATP + Phosphate → ADP + Diphosphate in the cytosol. Polyphosphate kinase, encoded by WP_018633038.1.

Vitamin B6 metabolism
- O2 + Pyridoxine → Hydrogen peroxide + Pyridoxal in the cytosol. Pyridoxine oxidase (EC 1.4.3.5), encoded by WP_018633079.1.

Pyridoxine Metabolism
- 2 Hydrogen peroxide + Pyridoxamine → 2 H2O + Ammonium + 0.5 O2 + Pyridoxal in the cytosol. Pyridoxal oxidase (EC 1.4.3.5), encoded by WP_018633079.1.

Carbon fixation
- O2 + D-Ribulose 1,5-bisphosphate → 2-Phosphoglycolate + 3-Phospho-D-glycerate + 2 H+ in the cytosol. Ribulose-bisphosphate carboxylase (EC 4.1.1.39), encoded by WP_018632594.1 and WP_018632595.1.

Pentose and glucuronate interconversions
- ATP + D-Ribulose → ADP + H+ + D-Ribulose 5-phosphate in the cytosol. RBK Dr (EC 2.7.1.16, 2.7.1.47), encoded by WP_018633791.1.

Cofactor Metabolism
- Isochorismate + Succinic semialdehyde → 2-Succinyl-6-hydroxy-2,4-cyclohexadiene-1-carboxylate + Pyruvate in the cytosol. SHCHCS, no gene assigned.

Alanine, aspartate and glutamate metabolism
- Pyruvate + L-Serine ⇌ L-Alanine + Hydroxypyruvate in the cytosol. Serine-pyruvate aminotransferase (EC 2.6.1.51), encoded by WP_018633906.1.

Oxidoreduction of electron transfer metabolites
- H+ + Nicotinamide adenine dinucleotide phosphate - reduced + Succinyl-CoA ⇌ Coenzyme A + Nicotinamide adenine dinucleotide phosphate + Succinic semialdehyde in the cytosol. Succinyl-coA reductase (NADPH) (EC 1.2.1.76), encoded by WP_018634099.1.

SUCC transport
- ATP [cytosol] + H2O [cytosol] + Succinate [extracellular space] → ADP [cytosol] + H+ [cytosol] + Phosphate [cytosol] + Succinate [cytosol]. Succinate transport via ABC system, encoded by WP_018633850.1.

Cofactor and Prosthetic Group Metabolism
- Hydrogen peroxide + Reduced thioredoxin → 2 H2O + Oxidized thioredoxin in the cytosol. Hydrogen peroxide reductase (thioredoxin) (EC 1.11.1.16), encoded by WP_018633211.1 or (WP_018632321.1 and WP_018632710.1) or (WP_018632404.1 and WP_018632710.1).

ATP-driven transport
- ATP [cytosol] + H2O [cytosol] + L-Threonine [extracellular space] → ADP [cytosol] + H+ [cytosol] + Phosphate [cytosol] + L-Threonine [cytosol]. L-threonine transport via ABC system, encoded by WP_018632009.1 and WP_018633351.1 and WP_018633352.1 and WP_018633353.1 and WP_018633354.1.

Pyrimidine metabolism
- DUMP + H+ + 5,10-Methylenetetrahydrofolate + Nicotinamide adenine dinucleotide phosphate - reduced → DTMP + Nicotinamide adenine dinucleotide phosphate + 5,6,7,8-Tetrahydrofolate in the cytosol. Thymidylate synthase (FAD dependent) (EC 2.1.1.148), encoded by WP_018632339.1.

Thiamine metabolism
- H2O + Thiamin → 4-Amino-5-hydroxymethyl-2-methylpyrimidine + 4-Methyl-5-(2-hydroxyethyl)-thiazole + H+ in the cytosol. Thiaminase (EC 3.5.99.2), no gene assigned.

Tryptophan metabolism
- 2-Oxoglutarate + L-Tryptophan ⇌ L-Glutamate + Indolepyruvate in the cytosol. Tryptophan transaminase (EC 2.6.1.27), encoded by WP_018633956.1 or WP_051085732.1.

UREA CYCLE
- 2 H+ + H2O + Urea → CO2 + 2 Ammonium in the cytosol. Urease (EC 3.5.1.5), encoded by WP_018633978.1 and WP_018633980.1 and WP_018633981.1.

Transport, ABC system
- ATP [cytosol] + H2O [cytosol] + Urea [periplasm] → ADP [cytosol] + H+ [cytosol] + Phosphate [cytosol] + Urea [cytosol]. Urea transport via ABC system (periplasm), encoded by WP_018634155.1 and WP_018634156.1 and WP_018634157.1 and WP_018634158.1 and WP_018634159.1.